Organism: Puccinia coronata f. sp. avenae. Proteins placed by automatic annotation (unreviewed entries).

Sub-pathway: myo-inositol from D-glucose 6-phosphate
Step 1 of 2: inositol-3-phosphate synthase (EC 5.5.1.4). Genes: PCANC_03873 (A0A2N5T5Z8)
  D-glucose 6-phosphate = 1D-myo-inositol 3-phosphate [RHEA:10716]
Step 2 of 2: inositol-phosphate phosphatase (EC 3.1.3.25). Genes: PCANC_00909 (A0A2N5T6B0)
  a myo-inositol phosphate + H2O = myo-inositol + phosphate [RHEA:24056]

Pathway: myo-inositol biosynthesis (polyol metabolism) in Puccinia coronata f. sp. avenae.
